Pinobanksin biosynthesis

Organism: Oryza minuta
Source: Plant Reactome R-OMI-1119513; GO: flavonoid biosynthetic process (GO:0009813)

Inferred computationally, by protein orthology, from the curated rice pathway; names of forms and residue numbers follow that pathway's proteins.

Parent pathway: Secondary metabolism

Steps:

Reaction 1: pinocembrin chalcone->(2S)-pinocembrin
Inputs: pinocembrin chalcone
Outputs: (2S)-pinocembrin
Takes place in: cytosol
Catalysed by: chalcone isomerase 3, chalcone isomerase activity (EC 5.5.1.6)
Where:
  chalcone isomerase 3 = any of Homologues of chalcone isomerase 3 (LOC_OS02G21520.1), Homologues of chalcone isomerase (LOC_Os03g60509.1)
  Homologues of chalcone isomerase 3 (LOC_OS02G21520.1) = any of MiLcomp129608_c0_seq4, MiLcomp129608_c0_seq1, MiLcomp129608_c0_seq2, MiLcomp129608_c0_seq3
  Homologues of chalcone isomerase (LOC_Os03g60509.1) = any of MiLcomp130614_c0_seq5, MiLcomp130614_c0_seq3

Participating genes (6): MiLcomp129608_c0_seq1, MiLcomp129608_c0_seq2, MiLcomp129608_c0_seq3, MiLcomp129608_c0_seq4, MiLcomp130614_c0_seq3, MiLcomp130614_c0_seq5